GDP-alpha-D-mannose biosynthesis in Marinobacter daqiaonensis

Class: Nucleotide-sugar biosynthesis. Proteins placed by automatic annotation (unreviewed entries).

Sub-pathway: GDP-alpha-D-mannose from alpha-D-mannose 1-phosphate (GTP route)
Step 1 of 1: mannose-1-phosphate guanylyltransferase (EC 2.7.7.13); mannose-6-phosphate isomerase (EC 5.3.1.8). Genes: SAMN05216203_1003 (A0A1I6H8P4)
  alpha-D-mannose 1-phosphate + GTP + H(+) = GDP-alpha-D-mannose + diphosphate [RHEA:15229]
  D-mannose 6-phosphate = D-fructose 6-phosphate [RHEA:12356]
